IL4 signaling
Rattus norvegicus pathway, WikiPathways WP395
This pathway was inferred from Homo sapiens pathway WP395.gpml (WP395_r142350) with a 97.0% conversion rate.
Classified as: interleukin-4 signaling pathway; Interleukin mediated signaling pathway

IL-4 is a glycoprotein which is composed of 129 amino acids and has a molecular weight of 20kDa. IL-4 and IL-13 are produced by CD4+ cells and exhibit significant functional overlap. Both these cytokines play a critical role in the promotion of allergic responses. IL-4 is primarily involved in promoting the differentiation and proliferation of T helper 2 (TH2) cells and the synthesis of immunoglobulin E (IgE). Apart from its role in allergic responses including asthma, IL-4 was also found to regulate retinal progenitor proliferation, rod photoreceptor differentiation, cholinergic and GABAergic amacrine differentiation and neuroprotection and survival. IL-4 was also found to have regulatory effects in a number of neurological diseases including Alzheimer's disease, Multiple sclerosis, Experimental autoimmune encephelitis. It was also found to relieve inflammatory and neuropathic pain. IL-4 is capable of exerting its biological activities through interaction with two cell surface receptor complexes - Type I IL4 receptor and Type II IL4 Receptor. Both these receptor complexes comprise of a common IL4Rα (CD124) subunit, which is also the functional receptor chain. Type I IL-4 receptor is formed by the interaction of IL4Rα subunit with IL-2γc (CD132). Type II IL-4 receptor is formed by the interaction of IL-4Rα subunit with IL-13Rα. Interaction of IL-4 with its receptor results in receptor dimerization and activation. The Type I receptors activates JAK1 and 3, which are associated with the receptor subunits. The activated JAK phosphorylates tyrosine residues the cytoplasmic tails of the receptor which then serves as docking sites for a number of adaptor or signaling molecules including STAT6. Activated STAT6 dimerizes, translocated to the nucleus and transcriptionally actives genes responsive to IL-4. Many of the key functions of IL4 allergic disorders, including TH2 cell differentiation, airway hyper responsiveness, mucus cell metaplasia and IgE synthesis are dependent on STAT6 activation. Other phosphorylated tyrosine residue bind to proteins with phospho-tyrosine binding (PTB) motifs including IRS proteins. This results in the phosphorylation of the IRS proteins, which can then potentially activate the PI3K/AKT cascade by binding to the p85 subunit of PI3K or the Ras/Raf/MEK/ERK cascade. The PI3K/AKT pathway is thought to mediate the growth and survival signals in multiple IL-4 responsive cell types including T- and B- lymphocytes and natural killer cells.


Please access this pathway at NetSlim database.

If you use this pathway, please cite the following paper:
Kandasamy, K., Mohan, S. S., Raju, R., Keerthikumar, S., Kumar, G. S. S., Venugopal, A. K., Telikicherla, D., Navarro, J. D., Mathivanan, S., Pecquet, C., Gollapudi, S. K., Tattikota, S. G., Mohan, S., Padhukasahasram, H., Subbannayya, Y., Goel, R., Jacob, H. K. C., Zhong, J., Sekhar, R., Nanjappa, V., Balakrishnan, L., Subbaiah, R., Ramachandra, Y. L., Rahiman, B. A., Prasad, T. S. K., Lin, J., Houtman, J. C. D., Desiderio, S., Renauld, J., Constantinescu, S. N., Ohara, O., Hirano, T., Kubo, M., Singh, S., Khatri, P., Draghici, S., Bader, G. D., Sander, C., Leonard, W. J. and Pandey, A. (2010). NetPath: A public resource of curated signal transduction pathways.  Genome Biology . 11:R3.

Steps of the pathway (the order is not curated; it follows the arrows of the diagram):
1. Il2rg leads to Jak3 {p} + CEBPA + CY + NU (IL-4 induces interaction of the common gamma chain with JAK3.)
2. Jak3 {p} leads to Fes
3. Jak3 {p} leads to Inpp5d
4. Jak3 {p} leads to (Irs1 {P}, Irs2 {P}) (JAK3 associates with IRS1 in T cells and suggest that JAK/IRS association may be important for IRS-1 and IRS-2 tyrosine phosphorylation, which plays an important role in T lymphocyte activation.)
5. Fes leads to (Irs1 {P}, Irs2 {P})
6. Fes leads to Pik3r1
7. (Irs1 {P}, Irs2 {P}) leads to Ptpn11 (IL-4 induces association of Shp2 with IRS2 in TS1/IRS-1 cells)
8. (Irs1 {P}, Irs2 {P}) leads to Grb2 + Pik3r1
9. Ptpn11 leads to Pik3r1 + Grb2
10. Ptpn11 leads to Gab2 (GAB2 interacts with SHP2 upon stimulation of BaF3 cells with IL-4.)
11. Gab2 leads to Pik3r2 (IL-4 induces tyrosine phosphorylation of GAB2 and its subsequent interaction with p85 in BaF3 cells.)
12. Socs5 inhibits Jak1
13. Jak1 leads to Il4r {P} (IL-4 induces phosphorylation of JAK1 and subsequent association of JAK1 with IL-4 Receptor alpha chain.)
14. Jak1 leads to Fes (IL-4 induces interaction of Fes with JAK1 and subsequent phosphorylation of Fes in M12 cells.)
15. Jak1 leads to Inpp5d
16. Jak1 leads to Stat6 {p}
17. Jak1 leads to (Irs1 {P}, Irs2 {P})
18. Stat6 {p} leads to Stat6 {P} (IL-4 stimulation led to STAT6 phosphorylation on Ser and Tyr 641 and subsequent dimerization of STAT6 in 293T cells.)
19. Stat6 {P} leads to Stat6 {P} (dashed line)
20. Jak1 leads to Jak1 (IL-4 stimulation leads to interaction of PRKCZ with JAK1 that subsequently leads to phosphorylation of JAK1 in primary embryo fibroblasts and 293 cells.)
21. Tyk2 {P} leads to (Irs1 {P}, Irs2 {P}) (dashed line)
22. vesicle -- Ligand
23. Socs1 inhibits Jak1 (IL-4 induces physical association of SOCS1 with JAK1 and subsequent inhibition of JAK1 by SOCS1 in 293T cells.)
24. Dok2 {p} leads to Dok2
25. Dok2 leads to Grb2 (dashed line)
26. Socs3 inhibits Jak1 (IL-4 stimulation Jak1 is a target of inhibition by both SOCS-1 and SOCS-3 in 293T cells.)
27. Ptpn6 leads to Pik3r1 (IL-4 stimulation leads to interaction of SHP-1 with p85 alpha subunit of PI3-kinase and subsequent dephosphorylation of p85 alpha by SHP-1 in a B cell line.)
28. Stat3 {P} leads to Stat3 {P} (dashed line; IL-4 induces the Jak3-mediated phosphorylation and nuclear migration of STAT1, STAT3, and STAT5 in Spleen CD8+ T cells.)
29. Stat4 {P} leads to Stat4 {P} (dashed line; IL-4 induces the Jak3-mediated phosphorylation and nuclear migration of STAT1, STAT3, and STAT5 in Spleen CD8+ T cells.)
30. Shc1 {P} leads to Grb2
31. Stat5b {P} leads to Stat5a {P} (dashed line; IL-4 induces the Jak3-mediated phosphorylation and nuclear migration of STAT1, STAT3, and STAT5 in Spleen CD8+ T cells.)
32. Sos1 leads to Mapk1 {P} (dashed line)
33. Cbl {P} leads to Pik3r2 (IL-4 induces interaction of p85 subunit of PI3-kinase with Cbl in BaF3 cells.)
34. Stat6 {P} leads to Stat6 {P} (dashed line; JAK1 phosphorylates STAT6 at tyrosine 641 under IL-4 stimulation and induces the translocation from cytoplasm to nucleus in Daudi cells and lung tumor myo fibroblasts respectively. It is PKC-zeta dependant translocation.)
35. Stat6 {P} leads to Fos (IL-4 induces tyrosine phosphorylation of STAT6 and subsequent binding to p65 subunit of NFkB in B cells.)
36. Pik3cd leads to Chuk {P} (dashed line)
37. Ikbkb {P} leads to NFKBIA {P}
38. Ikbkb {P} leads to Nfkb1 {P} (dashed line)
39. Nfkb1 {P} leads to Nfkb1 (dashed line; IL-4 stimulation leads to activation of NFkB1 and subsequent translocation to the nucleus in LNCaP.)
40. Pik3ca leads to Akt1 {P} (dashed line)
41. Akt1 {P} leads to Rps6kb1 {p} (dashed line)
42. Akt1 {P} leads to Bad {P} (dashed line)
43. MAPK3 {P} leads to Mapk1 {p} (dashed line)
44. Mapk11 {p} leads to Atf2 (IL-4 induces the activation of p38 MAPK beta and subsequent phosphorylation of ATF-2 in mouse B cells.)
45. Mapk14 {p} leads to Elk1 (IL-4 induces activation of Elk1 by p38 MAPK alpha in mouse splenic B cells.)
46. Mapk14 {p} leads to Atf2
47. MAPK3 {p} leads to Elk1
48. MAPK3 {p} -> Fos RNA (transcription/translation)
49. Stat6 {P} leads to Flna + Cebpb
50. gene expression -> Birc5 RNA (transcription/translation) (this step -> Gata3 RNA (transcription/translation); this step -> Hrh1 RNA (transcription/translation))

Also drawn, without a connecting line: (Irs1 {P}, Irs2 {P}); Stat5b {P}

Gene products (54): MAPK3, Birc5, Stat4, Hrh1, Nfil3, Ptpn11, Stat6, Cebpb, Rela, Tyk2, Fos, Gata3, Mapk11, Flna, Fes, Jak2, Shc1, Nfkb1, Socs5, Rps6kb1, Ep300, Cebpa, Cbl, Ptpn6, Atf2, Inpp5d, Irs1, Irs2, Pik3r2, Bad, Socs1, Gab2, Mapk14, Elk1, Il4, Jak1, Stat5b, Il2rg, Akt1, Sos1, Il4r, Stat3, Mapk1, Pik3ca, Grb2, Pik3cd, Jak3, Dok2, Stat5a, Pik3r1, Nfkbia, Ikbkb, Chuk, Socs3

Diagram labels: LEGEND; mRNA; Protein; Enzyme complex; Protein-protein interaction; Protein - protein dissociation; Leads to through unknown mechanism; Positive regulation of gene expression; Negative regulation of gene expression; Auto catalysis; Acetylation; Deacetylation; Phosphorylation; Dephosphorylation; Sumoylation; Desumoylation; Ubiquitination; Deubiquitination; Methylation; Demethylation; Palmitoylation; Proteolytic cleavage; Inhibition; Transport; Induced catalysis; Translocation; Plasma membrane; Cytoplasm; Extracellular; Endosome; Endoplasmic reticulum; Golgi apparatus; Mitochondrion; Nucleus
Notes on components:
- Il2rg: IL-4 induces the formation of a complex consisting of IL-4 receptor alpha and common gamma chain.
- Pik3cd: IL-4 induces the interaction of PIK3CD,PIK3CA with PIK3R1,PIK3R2 in human neutrophils.
- Dok2: IL-4 stimulation leads to tyrosine phosphorylation of DOK2 and subsequent interaction of DOK2 with N-terminal SH2 domain of RASA1 in 32D cells.
References:
- Kandasamy K et al. (2010) NetPath: a public resource of curated signal transduction pathways. Genome Biol. PMID 20067622